# Propanoate metabolism - Halioglobus japonicus
KEGG pathway hja00640
Organism: Halioglobus japonicus (Prokaryotes > Bacteria > other Gammaproteobacteria > Halioglobus)
Derived from the reference map by orthology, which does not show that the pathway is active here.
Class: Metabolism > Carbohydrate metabolism

Propanoyl-CoA metabolism, propanoyl-CoA => succinyl-CoA (module M00741, partly present):
1. Propanoyl-CoA => (S)-Methylmalonyl-CoA. Reaction R01859. No gene is listed for this step.
2. (S)-Methylmalonyl-CoA <=> (R)-Methylmalonyl-CoA. (R)-Methylmalonyl-CoA <=> (S)-Methylmalonyl-CoA (R02765, EC 5.1.99.1). Catalysed by methylmalonyl-CoA/ethylmalonyl-CoA epimerase: BST95_13460, BST95_12165.
3. (R)-Methylmalonyl-CoA <=> Succinyl-CoA (R00833, EC 5.4.99.2). Catalysed by methylmalonyl-CoA mutase: BST95_12170.

Further reactions:
  Propenoyl-CoA <=> 3-Hydroxypropionyl-CoA. 3-Hydroxypropionyl-CoA <=> Propenoyl-CoA + H2O (R03045, EC 4.2.1.17). Catalysed by 3-hydroxyacyl-CoA dehydrogenase / enoyl-CoA hydratase / 3-hydroxybutyryl-CoA epimerase: BST95_05640, BST95_12545; 3-hydroxyacyl-CoA dehydrogenase / enoyl-CoA hydratase / 3-hydroxybutyryl-CoA epimerase / enoyl-CoA isomerase: BST95_06775.
  (Z)-But-2-ene-1,2,3-tricarboxylate <=> (2S,3R)-3-Hydroxybutane-1,2,3-tricarboxylate. (2S,3R)-3-Hydroxybutane-1,2,3-tricarboxylate <=> (Z)-But-2-ene-1,2,3-tricarboxylate + H2O (R04425, EC 4.2.1.99). Catalysed by aconitate hydratase 2 / 2-methylisocitrate dehydratase: BST95_11170.
  Propanoyl-CoA <=> Propionyladenylate. Propionyladenylate + CoA <=> AMP + Propanoyl-CoA (R00926, EC 6.2.1.1, 6.2.1.17). Catalysed by acetyl-CoA synthetase: BST95_18495; propionyl-CoA synthetase: prpE (BST95_10410).
  Propionyladenylate <=> Propanoate. ATP + Propanoate <=> Diphosphate + Propionyladenylate (R01354, EC 6.2.1.1, 6.2.1.17). Catalysed by acetyl-CoA synthetase: BST95_18495; propionyl-CoA synthetase: prpE.
  Enzyme N6-(dihydrolipoyl)lysine => Enzyme N6-(lipoyl)lysine. Enzyme N6-(dihydrolipoyl)lysine + NAD+ <=> Enzyme N6-(lipoyl)lysine + NADH + H+ (R07618, EC 1.8.1.4). Catalysed by dihydrolipoyl dehydrogenase: BST95_11905.
  Propenoyl-CoA => Propanoyl-CoA. Propanoyl-CoA + NADP+ <=> Propenoyl-CoA + NADPH + H+ (R00919, EC 1.3.1.-). Catalysed by acrylyl-CoA reductase (NADPH): BST95_18545.
  3-Oxopropanoate <=> beta-Alanine. L-Alanine + 3-Oxopropanoate <=> Pyruvate + beta-Alanine (R00907, EC 2.6.1.18). Catalysed by beta-alanine--pyruvate transaminase: BST95_10005.
  beta-Alanine <=> 3-Oxopropanoate. beta-Alanine + 2-Oxoglutarate <=> 3-Oxopropanoate + L-Glutamate (R00908, EC 2.6.1.19). Catalysed by 4-aminobutyrate aminotransferase / (S)-3-amino-2-methylpropionate transaminase / 5-aminovalerate transaminase: BST95_10740.
  Acetyl-CoA => Malonyl-CoA. ATP + Acetyl-CoA + HCO3- <=> ADP + Orthophosphate + Malonyl-CoA (R00742, EC 6.4.1.2). Catalysed by acetyl-CoA carboxylase, biotin carboxylase subunit: BST95_01075; acetyl-CoA carboxylase carboxyl transferase subunit alpha: BST95_14900; acetyl-CoA carboxylase carboxyl transferase subunit beta: BST95_11085; acetyl-CoA carboxylase biotin carboxyl carrier protein: BST95_01070.
  Malonyl-CoA => Acetyl-CoA. Malonyl-CoA <=> Acetyl-CoA + CO2 (R00233, EC 4.1.1.9). Catalysed by malonyl-CoA decarboxylase: BST95_16505.
  Succinate <=> Succinyl-CoA. ATP + Succinate + CoA <=> ADP + Orthophosphate + Succinyl-CoA (R00405, EC 6.2.1.5). Catalysed by succinyl-CoA synthetase alpha subunit: BST95_11915; succinyl-CoA synthetase beta subunit: BST95_11910.
